Heme O biosynthesis in Sphingobacterium corticibacterium

Class: Porphyrin-containing compound metabolism. Proteins placed by automatic annotation (unreviewed entries).

Sub-pathway: heme O from protoheme
Step 1 of 1: heme o synthase (EC 2.5.1.141). Genes: cyoE (EWE74_11020, A0A4Q6XIX3)
  heme b + (2E,6E)-farnesyl diphosphate + H2O = Fe(II)-heme o + diphosphate [RHEA:28070]
